# Pyrimidine metabolism - Rhodococcus jostii
KEGG pathway rha00240
Organism: Rhodococcus jostii (Prokaryotes > Bacteria > Actinomycetota > Rhodococcus)
Projected from a reference pathway through KEGG orthologs, so not all of it need apply to this organism.
Class: Metabolism > Nucleotide metabolism

Pyrimidine deoxyribonucleotide biosynthesis, UDP => dTTP (module M00938, complete in this genome):
1) UDP => dUDP. dUDP + Thioredoxin disulfide + H2O <=> Thioredoxin + UDP (R02018, EC 1.17.4.1). Catalysed by ribonucleoside-diphosphate reductase alpha chain: RHA1_ro06441; ribonucleoside-diphosphate reductase beta chain: nrdG (RHA1_ro06442), RHA1_ro06217.
2) dUDP <=> dUTP. ATP + dUDP <=> ADP + dUTP (R02331, EC 2.7.4.6). Catalysed by nucleoside-diphosphate kinase: ndkA (RHA1_ro01315).
3) dUTP => dUMP. dUTP + H2O <=> dUMP + Diphosphate (R02100, EC 3.6.1.23). Catalysed by dUTP diphosphatase: RHA1_ro06829.
4) dUMP => dTMP. dUMP + 5,10-Methylenetetrahydrofolate <=> Dihydrofolate + dTMP (R02101, EC 2.1.1.45). Catalysed by thymidylate synthase: RHA1_ro02248. Alternatively: 5,10-Methylenetetrahydrofolate + dUMP + NADPH + H+ <=> Tetrahydrofolate + dTMP + NADP+ (R06613, EC 2.1.1.148). Catalysed by thymidylate synthase (FAD): RHA1_ro06746.
5) dTMP => dTDP. ATP + dTMP <=> ADP + dTDP (R02094, EC 2.7.4.9). Catalysed by dTMP kinase: RHA1_ro06323.
6) dTDP <=> dTTP. ATP + dTDP <=> ADP + dTTP (R02093, EC 2.7.4.6). Catalysed by nucleoside-diphosphate kinase: ndkA.

Pyrimidine ribonucleotide biosynthesis, UMP => UDP/UTP,CDP/CTP (module M00052, complete in this genome):
1) UMP <=> UDP. ATP + UMP <=> ADP + UDP (R00158, EC 2.7.4.22). Catalysed by uridylate kinase: pyrH (RHA1_ro06580).
2) UDP <=> UTP. ATP + UDP <=> ADP + UTP (R00156, EC 2.7.4.6). Catalysed by nucleoside-diphosphate kinase: ndkA.
3) UTP => CTP. ATP + UTP + Ammonia <=> ADP + Orthophosphate + CTP (R00571, EC 6.3.4.2). Catalysed by CTP synthase: RHA1_ro00931. Alternatively: ATP + UTP + L-Glutamine + H2O <=> ADP + Orthophosphate + CTP + L-Glutamate (R00573, EC 6.3.4.2). Catalysed by CTP synthase: RHA1_ro00931.
4) CTP <=> CDP. ATP + CDP <=> ADP + CTP (R00570, EC 2.7.4.6). Catalysed by nucleoside-diphosphate kinase: ndkA.

Deoxyribonucleotide biosynthesis, ADP/GDP/CDP/UDP => dATP/dGTP/dCTP/dUTP (module M00053, complete in this genome):
1) ADP => dADP. dADP + Thioredoxin disulfide + H2O <=> Thioredoxin + ADP (R02017, EC 1.17.4.1). Catalysed by ribonucleoside-diphosphate reductase alpha chain: RHA1_ro06441; ribonucleoside-diphosphate reductase beta chain: nrdG, RHA1_ro06217.
2) dADP => dATP. ATP + dADP <=> ADP + dATP (R01137, EC 2.7.4.6). Catalysed by nucleoside-diphosphate kinase: ndkA.
3) New starting compound: GDP => dGDP. dGDP + Thioredoxin disulfide + H2O <=> GDP + Thioredoxin (R02019, EC 1.17.4.1). Catalysed by ribonucleoside-diphosphate reductase alpha chain: RHA1_ro06441; ribonucleoside-diphosphate reductase beta chain: nrdG, RHA1_ro06217.
4) dGDP => dGTP. ATP + dGDP <=> ADP + dGTP (R01857, EC 2.7.4.6). Catalysed by nucleoside-diphosphate kinase: ndkA.
5) New starting compound: CDP => dCDP. dCDP + Thioredoxin disulfide + H2O <=> Thioredoxin + CDP (R02024, EC 1.17.4.1). Catalysed by ribonucleoside-diphosphate reductase alpha chain: RHA1_ro06441; ribonucleoside-diphosphate reductase beta chain: nrdG, RHA1_ro06217.
6) dCDP <=> dCTP. ATP + dCDP <=> ADP + dCTP (R02326, EC 2.7.4.6). Catalysed by nucleoside-diphosphate kinase: ndkA.
7) New starting compound: UDP => dUDP. Reaction R02018 (RHA1_ro06441, nrdG, RHA1_ro06217), as in step 1 of module M00938.
8) dUDP <=> dUTP. Reaction R02331 (ndkA), as in step 2 of module M00938.

De novo pyrimidine biosynthesis, glutamine (+ PRPP) => UMP (module M00051, partly present):
1) L-Glutamine => Carbamoyl phosphate. 2 ATP + L-Glutamine + HCO3- + H2O <=> 2 ADP + Orthophosphate + L-Glutamate + Carbamoyl phosphate (R00575, EC 6.3.5.5). Catalysed by carbamoyl-phosphate synthase large subunit: carB (RHA1_ro07152); carbamoyl-phosphate synthase small subunit: carA (RHA1_ro07151).
2) Carbamoyl phosphate => N-Carbamoyl-L-aspartate. Carbamoyl phosphate + L-Aspartate <=> Orthophosphate + N-Carbamoyl-L-aspartate (R01397, EC 2.1.3.2). Catalysed by aspartate carbamoyltransferase catalytic subunit: pyrB (RHA1_ro07148).
3) N-Carbamoyl-L-aspartate <=> (S)-Dihydroorotate. (S)-Dihydroorotate + H2O <=> N-Carbamoyl-L-aspartate (R01993, EC 3.5.2.3). Catalysed by dihydroorotase: pyrC (RHA1_ro07149).
4) (S)-Dihydroorotate <=> Orotate. (S)-Dihydroorotate + Quinone <=> Orotate + Hydroquinone (R01868, EC 1.3.5.2). Catalysed by dihydroorotate dehydrogenase: RHA1_ro00890.
5) Orotate + 5-Phospho-alpha-D-ribose 1-diphosphate <=> Orotidine 5'-phosphate. Orotidine 5'-phosphate + Diphosphate <=> Orotate + 5-Phospho-alpha-D-ribose 1-diphosphate (R01870, EC 2.4.2.10). Catalysed by orotate phosphoribosyltransferase: RHA1_ro05518.
6) Orotidine 5'-phosphate => UMP. Orotidine 5'-phosphate <=> UMP + CO2 (R00965, EC 4.1.1.23). Catalysed by orotidine-5'-phosphate decarboxylase: pyrF (RHA1_ro07153).

Further reactions:
* 3-Ureidopropionate => beta-Alanine. 3-Ureidopropionate + H2O <=> beta-Alanine + CO2 + Ammonia (R00905, EC 3.5.1.6). Catalysed by beta-ureidopropionase / N-carbamoyl-L-amino-acid hydrolase: RHA1_ro02816.
* (R)-3-Ureidoisobutyrate => (R)-3-Amino-2-methylpropanoate. (R)-3-Ureidoisobutyrate + H2O <=> (R)-3-Amino-2-methylpropanoate + CO2 + Ammonia (R04666, EC 3.5.1.6). Catalysed by beta-ureidopropionase / N-carbamoyl-L-amino-acid hydrolase: RHA1_ro02816.
* Uracil => (Z)-3-Ureidoacrylate peracid. Uracil + Reduced FMN + Oxygen <=> (Z)-3-Ureidoacrylate peracid + FMN (R09936, EC 1.14.99.46). Catalysed by flavin reductase: RHA1_ro01783.
* (Z)-3-Ureidoacrylate peracid => (Z)-3-Peroxyaminoacrylate. (Z)-3-Ureidoacrylate peracid + H2O <=> (Z)-3-Peroxyaminoacrylate + Carbamate (R09947, EC 3.5.1.110). Catalysed by ureidoacrylate peracid hydrolase: RHA1_ro03375.
* 3-Oxopropanoate => 3-Hydroxypropanoate. 3-Hydroxypropanoate + NADP+ <=> 3-Oxopropanoate + NADPH + H+ (R09289, EC 1.1.1.-). Catalysed by 3-hydroxypropanoate dehydrogenase: RHA1_ro02868.
* Uracil => UMP. UMP + Diphosphate <=> Uracil + 5-Phospho-alpha-D-ribose 1-diphosphate (R00966, EC 2.4.2.9). Catalysed by uracil phosphoribosyltransferase: RHA1_ro06255, RHA1_ro00256; pyrimidine operon attenuation protein / uracil phosphoribosyltransferase: RHA1_ro07147.
* UMP => Uridine. UMP + H2O <=> Uridine + Orthophosphate (R00963, EC 3.1.3.5). Catalysed by 5'-nucleotidase: RHA1_ro04127; 5'-nucleotidase: RHA1_ro02233.
* Barbiturate <=> 3-Oxo-3-ureidopropanoate. Barbiturate + H2O <=> 3-Oxo-3-ureidopropanoate (R02139, EC 3.5.2.1). Catalysed by barbiturase: RHA1_ro05296.
* 3-Oxo-3-ureidopropanoate => Urea + Malonate. 3-Oxo-3-ureidopropanoate + H2O <=> Malonate + Urea (R07629, EC 3.5.1.95). Catalysed by ureidomalonase: RHA1_ro05297.
* 5-Methylbarbiturate <=> 3-Oxo-3-ureidoisobutyrate. 5-Methylbarbiturate + H2O <=> 3-Oxo-3-ureidoisobutyrate (R10777, EC 3.5.2.1). Catalysed by barbiturase: RHA1_ro05296.
* 3-Oxo-3-ureidoisobutyrate => Urea + Methylmalonate. 3-Oxo-3-ureidoisobutyrate + H2O <=> Methylmalonate + Urea (R10778, EC 3.5.1.95). Catalysed by ureidomalonase: RHA1_ro05297.
* dUMP => dUDP. ATP + dUMP <=> ADP + dUDP (R02098, EC 2.7.4.9). Catalysed by dTMP kinase: RHA1_ro06323.
* dUMP => Deoxyuridine. dUMP + H2O <=> Deoxyuridine + Orthophosphate (R02102, EC 3.1.3.5). Catalysed by 5'-nucleotidase: RHA1_ro04127; 5'-nucleotidase: RHA1_ro02233.
* Deoxyuridine <=> Uracil. Deoxyuridine + Orthophosphate <=> Uracil + 2-Deoxy-D-ribose 1-phosphate (R02484, EC 2.4.2.4). Catalysed by thymidine phosphorylase: RHA1_ro06250.
* dTMP => Thymidine. dTMP + H2O <=> Thymidine + Orthophosphate (R01569, EC 3.1.3.5). Catalysed by 5'-nucleotidase: RHA1_ro04127; 5'-nucleotidase: RHA1_ro02233.
* Thymidine <=> Thymine + 2-Deoxy-D-ribose 1-phosphate. Thymidine + Orthophosphate <=> Thymine + 2-Deoxy-D-ribose 1-phosphate (R01570, EC 2.4.2.4). Catalysed by thymidine phosphorylase: RHA1_ro06250.
* dTTP => dTMP. dTTP + H2O <=> dTMP + Diphosphate (R11323, EC 3.6.1.9, 3.6.1.-). Catalysed by nucleoside triphosphate diphosphatase: RHA1_ro05761; nucleoside triphosphate pyrophosphatase: RHA1_ro06290.
* Ureidoacrylate => Aminoacrylate + Carbamate. Ureidoacrylate + H2O <=> Aminoacrylate + Carbamate (R09980, EC 3.5.1.110). Catalysed by ureidoacrylate peracid hydrolase: RHA1_ro03375.
* UTP => UMP. UTP + H2O <=> UMP + Diphosphate (R00662, EC 3.6.1.9, 3.6.1.-). Catalysed by nucleoside triphosphate diphosphatase: RHA1_ro05761; nucleoside triphosphate pyrophosphatase: RHA1_ro06290.
* CTP => CMP. CTP + H2O <=> CMP + Diphosphate (R00515, EC 3.6.1.9, 3.6.1.-). Catalysed by nucleoside triphosphate diphosphatase: RHA1_ro05761; nucleoside triphosphate pyrophosphatase: RHA1_ro06290.
* Cytosine => Uracil. Cytosine + H2O <=> Uracil + Ammonia (R00974, EC 3.5.4.1). Catalysed by cytosine/creatinine deaminase: RHA1_ro05151.
* CMP => Cytidine. CMP + H2O <=> Cytidine + Orthophosphate (R00511, EC 3.1.3.5). Catalysed by 5'-nucleotidase: RHA1_ro04127; 5'-nucleotidase: RHA1_ro02233.
* CMP <=> CDP. ATP + CMP <=> ADP + CDP (R00512, EC 2.7.4.25). Catalysed by CMP/dCMP kinase: RHA1_ro00924.
* dCMP => Deoxycytidine. dCMP + H2O <=> Deoxycytidine + Orthophosphate (R01664, EC 3.1.3.5). Catalysed by 5'-nucleotidase: RHA1_ro04127; 5'-nucleotidase: RHA1_ro02233.
* dCMP <=> dCDP. ATP + dCMP <=> ADP + dCDP (R01665, EC 2.7.4.25). Catalysed by CMP/dCMP kinase: RHA1_ro00924.
* 2'-Deoxy-5-hydroxymethylcytidine-5'-diphosphate => 2'-Deoxy-5-hydroxymethylcytidine-5'-triphosphate. 2'-Deoxy-5-hydroxymethylcytidine-5'-diphosphate + ATP <=> 2'-Deoxy-5-hydroxymethylcytidine-5'-triphosphate + ADP (R00139, EC 2.7.4.6). Catalysed by nucleoside-diphosphate kinase: ndkA.
* Deoxycytidine => Deoxyuridine. Deoxycytidine + H2O <=> Deoxyuridine + Ammonia (R02485, EC 3.5.4.5). Catalysed by cytidine deaminase: RHA1_ro06249.
* dCTP => dUTP. dCTP + H2O <=> dUTP + Ammonia (R02325, EC 3.5.4.13). Catalysed by dCTP deaminase: RHA1_ro05342.
* Cytidine => Uridine. Cytidine + H2O <=> Uridine + Ammonia (R01878, EC 3.5.4.5). Catalysed by cytidine deaminase: RHA1_ro06249.
* 5-Methylcytosine => Thymine. 5-Methylcytosine + H2O <=> Thymine + Ammonia (R01411, EC 3.5.4.1). Catalysed by cytosine/creatinine deaminase: RHA1_ro05151.

Compounds on the reference map, across all species:
UDP; DNA; RNA; CMP; CTP; L-Glutamine; UTP; Urea; beta-Alanine; UMP; Uracil; CDP; 5-Phospho-alpha-D-ribose 1-diphosphate; Carbamoyl phosphate; Thymine; Thymidine; 3-Oxopropanoate; dCMP; Orotate; Uridine; (S)-Dihydroorotate; dTDP; dTMP; dUMP; Cytosine; Malonate; 5,6-Dihydrouracil; N-Carbamoyl-L-aspartate; dCTP; dTTP; dUTP; Cytidine; Deoxyuridine; 2-Deoxy-D-ribose 1-phosphate; dCDP; Barbiturate; Deoxycytidine; 3',5'-Cyclic CMP; 3-Hydroxypropanoate; Orotidine 5'-phosphate; Pseudouridine 5'-phosphate; (R)-3-Amino-2-methylpropanoate; dUDP; 3'-UMP; Carbamate; Pseudouridine; Methylmalonate; 2',3'-Cyclic CMP; 2',3'-Cyclic UMP; 5-Methylcytosine; 3-Ureidopropionate; 5-Hydroxymethyldeoxycytidylate; 5-Methylbarbiturate; 3'-CMP; P1,P4-Bis(5'-uridyl) tetraphosphate; 2'-Deoxy-5-hydroxymethylcytidine-5'-diphosphate; 2'-Deoxy-5-hydroxymethylcytidine-5'-triphosphate; 3-Oxo-3-ureidopropanoate; (Z)-3-Ureidoacrylate peracid; (Z)-3-Peroxyaminoacrylate; Aminoacrylate; Ureidoacrylate; 3-Oxo-3-ureidoisobutyrate; (R)-5,6-Dihydrothymine; (R)-3-Ureidoisobutyrate; 3',5'-Cyclic UMP

Modules complete in this genome:
* Pyrimidine ribonucleotide biosynthesis, UMP => UDP/UTP,CDP/CTP (M00052)
* Deoxyribonucleotide biosynthesis, ADP/GDP/CDP/UDP => dATP/dGTP/dCTP/dUTP (M00053)
* Pyrimidine deoxyribonucleotide biosynthesis, UDP => dTTP (M00938)

Related pathways:
* Pentose phosphate pathway; Arginine biosynthesis; Alanine, aspartate and glutamate metabolism; Valine, leucine and isoleucine degradation; beta-Alanine metabolism
